D-Amino acid metabolism - Mycobacterium antarcticum
KEGG pathway myq00470
Organism: Mycobacterium antarcticum (Prokaryotes > Bacteria > Actinomycetota > Mycolicibacterium)
The steps and any description are KEGG's general ones. This genome's genes are matched to them by orthology.
Only part of this genome's gene assignments is listed here.
Class: Metabolism > Metabolism of other amino acids

Reactions
  D-Arginine => D-Ornithine. D-Arginine + H2O <=> D-Ornithine + Urea (R02458, EC 3.5.3.10). Catalysed by guanidinobutyrase / D-arginase: speB_1 (TUM20985_23080), speB_3 (TUM20985_35540), speB_5 (TUM20985_45150).
  L-Alanine <=> D-Alanine (R00401, EC 5.1.1.1). Catalysed by alanine racemase: alr (TUM20985_46080).
  D-Glutamine => D-Glutamate. D-Glutamine + H2O <=> D-Glutamate + Ammonia (R01579, EC 3.5.1.2). Catalysed by phosphoribosylformylglycinamidine synthase subunit PurQ / glutaminase: purQ (TUM20985_07980).
  D-Glutamate => UDP-N-acetylmuramoyl-L-alanyl-D-glutamate. ATP + UDP-N-acetylmuramoyl-L-alanine + D-Glutamate <=> ADP + Orthophosphate + UDP-N-acetylmuramoyl-L-alanyl-D-glutamate (R02783, EC 6.3.2.9). Catalysed by UDP-N-acetylmuramoylalanine--D-glutamate ligase: murD (TUM20985_31820).
  LL-2,6-Diaminoheptanedioate <=> meso-2,6-Diaminoheptanedioate (R02735, EC 5.1.1.7). Catalysed by diaminopimelate epimerase: dapF (TUM20985_34930).
  meso-2,6-Diaminoheptanedioate => L-Lysine. meso-2,6-Diaminoheptanedioate <=> L-Lysine + CO2 (R00451, EC 4.1.1.20). Catalysed by diaminopimelate decarboxylase: lysA_1 (TUM20985_14930), lysA_2 (TUM20985_37940).
